Type V secretion system in Methylovulum psychrotolerans HV10 M2

Genome GCF_002209385.1 (Gammaproteobacteria); 2 of 4 orthologous groups present.

- FhaC, Two-partner (type Vb) secretion system  protein, HlyB/FhaC/ShlB/HecB family (COG2831): CEK71_RS01335 (WP_088621457.1, 536 aa), CEK71_RS03390 (WP_232463755.1, 516 aa), CEK71_RS11135 (WP_088619452.1, 519 aa)
- TamB, Autotransporter translocation and assembly protein TamB (COG2911): CEK71_RS06550 (WP_088618634.1, 1324 aa)
Not found in this genome: Hia (COG5295), EstA (COG5571)
